L-arginine biosynthesis in Longispora fulva

Class: Amino-acid biosynthesis. Proteins placed by automatic annotation (unreviewed entries).

Sub-pathway: N(2)-acetyl-L-ornithine from L-glutamate
Step 1 of 4: amino-acid N-acetyltransferase (EC 2.3.1.1); glutamate N-acetyltransferase (EC 2.3.1.35). Genes: argJ (IW245_008067, A0A8J7GK70)
  L-glutamate + acetyl-CoA = N-acetyl-L-glutamate + CoA + H(+) [RHEA:24292]
  N(2)-acetyl-L-ornithine + L-glutamate = N-acetyl-L-glutamate + L-ornithine [RHEA:15349]
Step 2 of 4: acetylglutamate kinase (EC 2.7.2.8). Genes: argB (IW245_008068, A0A8J7KNQ9)
  N-acetyl-L-glutamate + ATP = N-acetyl-L-glutamyl 5-phosphate + ADP [RHEA:14629]
Step 3 of 4: N-acetyl-gamma-glutamyl-phosphate reductase (EC 1.2.1.38). Genes: argC (IW245_008066, A0A8J7KZX7)
  N-acetyl-L-glutamate 5-semialdehyde + phosphate + NADP(+) = N-acetyl-L-glutamyl 5-phosphate + NADPH + H(+) [RHEA:21588]

Sub-pathway: carbamoyl phosphate from bicarbonate
Step 1 of 1: carbamoyl-phosphate synthase (glutamine-hydrolyzing) (EC 6.3.5.5). Genes: carA (IW245_008017, A0A8J7H534)
  hydrogencarbonate + L-glutamine + 2 ATP + H2O = carbamoyl phosphate + L-glutamate + 2 ADP + phosphate + 2 H(+) [RHEA:18633]
  L-glutamine + H2O = L-glutamate + NH4(+) [RHEA:15889]
Step 1 of 1: carbamoyl-phosphate synthase (glutamine-hydrolyzing) (EC 6.3.5.5); carbamoyl-phosphate synthase (ammonia) (EC 6.3.4.16). Genes: carB (IW245_008018, A0A8J7GYQ7)
  hydrogencarbonate + L-glutamine + 2 ATP + H2O = carbamoyl phosphate + L-glutamate + 2 ADP + phosphate + 2 H(+) [RHEA:18633]
  hydrogencarbonate + NH4(+) + 2 ATP = carbamoyl phosphate + 2 ADP + phosphate + 2 H(+) [RHEA:18029]

Sub-pathway: L-arginine from L-ornithine and carbamoyl phosphate
Step 2 of 3: argininosuccinate synthase (EC 6.3.4.5). Genes: argG (IW245_000612, A0A8J7G668)
  L-citrulline + L-aspartate + ATP = 2-(N(omega)-L-arginino)succinate + AMP + diphosphate + H(+) [RHEA:10932]
Step 3 of 3: argininosuccinate lyase (EC 4.3.2.1). Genes: argH (IW245_008072, A0A8J7GR63)
  2-(N(omega)-L-arginino)succinate = fumarate + L-arginine [RHEA:24020]

Not placed at a step:
Other members. Genes: argR (IW245_008071, A0A8J7GR25), IW245_001791 (A0A8J7KNV0)
